Organism: Puniceibacterium antarcticum. Proteins placed by automatic annotation (unreviewed entries).

Sub-pathway: L-leucine from 3-methyl-2-oxobutanoate
Step 1 of 4: 2-isopropylmalate synthase (EC 2.3.3.13). Genes: leuA (P775_14125, A0A2G8RDG5)
  3-methyl-2-oxobutanoate + acetyl-CoA + H2O = (2S)-2-isopropylmalate + CoA + H(+) [RHEA:21524]
Step 2 of 4: 3-isopropylmalate dehydratase (EC 4.2.1.33). Genes: leuC (P775_20310, A0A2G8R9T3), leuD (P775_20315, A0A2G8RAY6), P775_01175 (A0A2G8RKL7), P775_01180 (A0A2G8RKM5)
  (2R,3S)-3-isopropylmalate = (2S)-2-isopropylmalate [RHEA:32287]
Step 3 of 4: 3-isopropylmalate dehydrogenase (EC 1.1.1.85). Genes: leuB (P775_20325, A0A2G8R9R8)
  (2R,3S)-3-isopropylmalate + NAD(+) = 4-methyl-2-oxopentanoate + CO2 + NADH [RHEA:32271]
Step 4 of 4: branched-chain-amino-acid transaminase (EC 2.6.1.42). Genes: ilvE (P775_25480, A0A2G8R1V9)
  L-isoleucine + 2-oxoglutarate = (S)-3-methyl-2-oxopentanoate + L-glutamate [RHEA:24801]
  L-valine + 2-oxoglutarate = 3-methyl-2-oxobutanoate + L-glutamate [RHEA:24813]
  L-leucine + 2-oxoglutarate = 4-methyl-2-oxopentanoate + L-glutamate [RHEA:18321]

Pathway: L-leucine biosynthesis (amino-acid biosynthesis) in Puniceibacterium antarcticum.
